MapMan bin: Photosynthesis > photophosphorylation > linear electron flow > ferredoxin-NADP reductase (FNR) activity > FNR membrane-tethering > FNR-interacting protein (TIC62)
Species: Utricularia gibba
Database: MapMan bin assignment (PLAZA 5.0)
Identifier: 1.1.5.2.2.2
Parent bin: Photosynthesis > photophosphorylation > linear electron flow > ferredoxin-NADP reductase (FNR) activity > FNR membrane-tethering

Genes assigned to this bin (1):
- unitig_0.g71
